Organism: Macrococcoides goetzii. Proteins placed by automatic annotation (unreviewed entries).

Sub-pathway: isopentenyl diphosphate from 1-deoxy-D-xylulose 5-phosphate
Step 1 of 6: 1-deoxy-D-xylulose-5-phosphate reductoisomerase (EC 1.1.1.267). Genes: dxr (BFS35_003740, A0A2G5NS33)
  2-C-methyl-D-erythritol 4-phosphate + NADP(+) = 1-deoxy-D-xylulose 5-phosphate + NADPH + H(+) [RHEA:13717]
Step 2 of 6: 2-C-methyl-D-erythritol 4-phosphate cytidylyltransferase (EC 2.7.7.60). Genes: ispD (BFS35_013155, A0A2G5NU86)
  2-C-methyl-D-erythritol 4-phosphate + CTP + H(+) = 4-CDP-2-C-methyl-D-erythritol + diphosphate [RHEA:13429]
Step 3 of 6: 4-(cytidine 5'-diphospho)-2-C-methyl-D-erythritol kinase (EC 2.7.1.148). Genes: ispE (BFS35_012970, A0A395G5H7)
  4-CDP-2-C-methyl-D-erythritol + ATP = 4-CDP-2-C-methyl-D-erythritol 2-phosphate + ADP + H(+) [RHEA:18437]
Step 4 of 6: 2-C-methyl-D-erythritol 2,4-cyclodiphosphate synthase (EC 4.6.1.12). Genes: ispF (BFS35_013160, A0A2G5NUE5)
  4-CDP-2-C-methyl-D-erythritol 2-phosphate = 2-C-methyl-D-erythritol 2,4-cyclic diphosphate + CMP [RHEA:23864]
Step 5 of 6: (E)-4-hydroxy-3-methylbut-2-enyl-diphosphate synthase (flavodoxin) (EC 1.17.7.3). Genes: ispG (BFS35_001655, A0A2G5NT69)
  (2E)-4-hydroxy-3-methylbut-2-enyl diphosphate + oxidized [flavodoxin] + H2O + 2 H(+) = 2-C-methyl-D-erythritol 2,4-cyclic diphosphate + reduced [flavodoxin] [RHEA:43604]
Step 6 of 6: 4-hydroxy-3-methylbut-2-enyl diphosphate reductase (EC 1.17.7.4). Genes: ispH (BFS35_001620, A0A2G5NT79)
  dimethylallyl diphosphate + 2 oxidized [2Fe-2S]-[ferredoxin] + H2O = (2E)-4-hydroxy-3-methylbut-2-enyl diphosphate + 2 reduced [2Fe-2S]-[ferredoxin] + 2 H(+) [RHEA:24825]
  isopentenyl diphosphate + 2 oxidized [2Fe-2S]-[ferredoxin] + H2O = (2E)-4-hydroxy-3-methylbut-2-enyl diphosphate + 2 reduced [2Fe-2S]-[ferredoxin] + 2 H(+) [RHEA:24488]

Pathway: isopentenyl diphosphate biosynthesis via DXP pathway (isoprenoid biosynthesis) in Macrococcoides goetzii.
